L-methionine biosynthesis via de novo pathway in Yoonia ponticola

Class: Amino-acid biosynthesis. Proteins placed by automatic annotation (unreviewed entries).

Sub-pathway: L-homocysteine from O-succinyl-L-homoserine
Step 1 of 1. Genes: metZ (FHS72_002945, A0A7W9BMQ6)
  O-succinyl-L-homoserine + hydrogen sulfide = L-homocysteine + succinate [RHEA:27826]

Sub-pathway: L-homoserine from L-aspartate
Step 1 of 3: aspartate kinase (EC 2.7.2.4). Genes: FHS72_000564 (A0A7W9BI76)
  L-aspartate + ATP = 4-phospho-L-aspartate + ADP [RHEA:23776]
Step 2 of 3: aspartate-semialdehyde dehydrogenase (EC 1.2.1.11). Genes: asd (FHS72_002604, A0A7W9BLW2)
  L-aspartate 4-semialdehyde + phosphate + NADP(+) = 4-phospho-L-aspartate + NADPH + H(+) [RHEA:24284]

Sub-pathway: O-acetyl-L-homoserine from L-homoserine
Step 1 of 1: homoserine O-acetyltransferase (EC 2.3.1.31). Genes: metAA (FHS72_003501, A0A7W9BNV1)
  L-homoserine + acetyl-CoA = O-acetyl-L-homoserine + CoA [RHEA:13701]

Not placed at a step:
Other members. Genes: FHS72_002920 (A0A7W9F0J0)
